MapMan bin: Protein biosynthesis > ribosome biogenesis > rRNA biosynthesis > post-transcriptional rRNA modification > methylation
Species: Olea europaea
Database: MapMan bin assignment (PLAZA 5.0)
Identifier: 17.1.1.2.1
Parent bin: Protein biosynthesis > ribosome biogenesis > rRNA biosynthesis > post-transcriptional rRNA modification
Child terms with annotated genes: Protein biosynthesis > ribosome biogenesis > rRNA biosynthesis > post-transcriptional rRNA modification > methylation > rRNA adenosine dimethylase (DIM1A) (2); Protein biosynthesis > ribosome biogenesis > rRNA biosynthesis > post-transcriptional rRNA modification > methylation > rRNA adenosine dimethylase (DIM1B) (1); Protein biosynthesis > ribosome biogenesis > rRNA biosynthesis > post-transcriptional rRNA modification > methylation > rRNA adenosine dimethylase (PFC) (1); Protein biosynthesis > ribosome biogenesis > rRNA biosynthesis > post-transcriptional rRNA modification > methylation > rRNA guanosine methyltransferase (RID2/Bud23/WBSCR22) (2); Protein biosynthesis > ribosome biogenesis > rRNA biosynthesis > post-transcriptional rRNA modification > methylation > C/D small nucleolar ribonucleoprotein (snoRNP) rRNA methylation complex (8)

Protein biosynthesis > ribosome biogenesis > rRNA biosynthesis > post-transcriptional rRNA modification > methylation > rRNA adenosine dimethylase (DIM1A) (2):
Oeu037028.1, Oeu039501.1

Protein biosynthesis > ribosome biogenesis > rRNA biosynthesis > post-transcriptional rRNA modification > methylation > rRNA adenosine dimethylase (DIM1B) (1):
- Oeu024024.1

Protein biosynthesis > ribosome biogenesis > rRNA biosynthesis > post-transcriptional rRNA modification > methylation > rRNA adenosine dimethylase (PFC) (1):
Oeu024418.2

Protein biosynthesis > ribosome biogenesis > rRNA biosynthesis > post-transcriptional rRNA modification > methylation > rRNA guanosine methyltransferase (RID2/Bud23/WBSCR22) (2):
Oeu038397.1 Oeu016123.1

Protein biosynthesis > ribosome biogenesis > rRNA biosynthesis > post-transcriptional rRNA modification > methylation > C/D small nucleolar ribonucleoprotein (snoRNP) rRNA methylation complex (8):
Oeu001837.1, Oeu004111.1, Oeu004112.1, Oeu013159.1, Oeu014982.1, Oeu023478.1, Oeu030553.1, Oeu056005.1
